Organism: Fontibacillus panacisegetis. Proteins placed by automatic annotation (unreviewed entries).

Sub-pathway: D-fructose 6-phosphate from N-acetylneuraminate
Step 3 of 5: N-acylglucosamine-6-phosphate 2-epimerase (EC 5.1.3.9). Genes: nanE (SAMN04488542_10884, A0A1G7JRQ4), nanE (FHR92_001013, A0A7W3SQT9)
  an N-acyl-D-glucosamine 6-phosphate = an N-acyl-D-mannosamine 6-phosphate [RHEA:23932]
Step 5 of 5: glucosamine-6-phosphate deaminase (EC 3.5.99.6). Genes: nagB (SAMN04488542_10896, A0A1G7JSZ8), nagB (FHR92_001000, A0A7W3XQI9)
  alpha-D-glucosamine 6-phosphate + H2O = beta-D-fructose 6-phosphate + NH4(+) [RHEA:12172]

Pathway: N-acetylneuraminate degradation (amino-sugar metabolism) in Fontibacillus panacisegetis.
